Protoporphyrin-IX biosynthesis in Natronoglycomyces albus

Class: Porphyrin-containing compound metabolism. Proteins placed by automatic annotation (unreviewed entries).

Sub-pathway: 5-aminolevulinate from L-glutamyl-tRNA(Glu)
Step 1 of 2: glutamyl-tRNA reductase (EC 1.2.1.70). Genes: hemA (JQS30_01235, A0A895XKK4)
  (S)-4-amino-5-oxopentanoate + tRNA(Glu) + NADP(+) = L-glutamyl-tRNA(Glu) + NADPH + H(+) [RHEA:12344]
Step 2 of 2: glutamate-1-semialdehyde 2,1-aminomutase (EC 5.4.3.8). Genes: hemL (JQS30_14995, A0A895XJ89)
  (S)-4-amino-5-oxopentanoate = 5-aminolevulinate [RHEA:14265]

Sub-pathway: coproporphyrinogen-III from 5-aminolevulinate
Step 1 of 4: porphobilinogen synthase (EC 4.2.1.24). Genes: hemB (JQS30_01220, A0A895XJS2)
  2 5-aminolevulinate = porphobilinogen + 2 H2O + H(+) [RHEA:24064]
Step 4 of 4: uroporphyrinogen decarboxylase (EC 4.1.1.37). Genes: hemE (JQS30_05710, A0A895XUE9)
  uroporphyrinogen III + 4 H(+) = coproporphyrinogen III + 4 CO2 [RHEA:19865]
